Pathway: Prodigiosin biosynthesis - Sedimentibacter sp. zth1
KEGG pathway sedz00333
Organism: Sedimentibacter sp. zth1 (Prokaryotes > Bacteria > other Bacillota > Sedimentibacter)
Projected from a reference pathway through KEGG orthologs, so not all of it need apply to this organism.
Class: Metabolism > Biosynthesis of other secondary metabolites

[Reactions]
- L-Prolyl-[pcp] => Pyrrole-2-carbonyl-[pcp]. L-Prolyl-[pcp] + 2 Electron-transferring flavoprotein <=> Pyrrole-2-carbonyl-[pcp] + 2 Reduced electron-transferring flavoprotein (R06747, EC 1.3.8.14). Catalysed by L-prolyl-PCP dehydrogenase: JYG23_13425.
- Malonyl-CoA => Dodecanoyl-[acyl-carrier protein]. Malonyl-CoA + Acetyl-CoA <=> Dodecanoyl-[acyl-carrier protein] (R11671). Catalysed by 3-oxoacyl-[acyl-carrier protein] reductase: fabG (JYG23_12840); [acyl-carrier-protein] S-malonyltransferase: fabD (JYG23_12835), JYG23_13495.
